Inositol phosphate metabolism in Staphylococcus singaporensis
Subsystem of 2742142.6 (emmamglass/ProbioticsAndWomensHealth), a genome-scale metabolic model of Staphylococcus singaporensis. It holds 3 reactions and 4 genes.
The model file names no subsystems; reactions are grouped by the subsystem or pathway that their identifiers have in BiGG, VMH, KEGG or MetaCyc, so a group may be only a fragment of its pathway.
The model names genes by KEGG entries, such as pswu:SY83_02090. These are probably homologs, not this organism's own genes.

1. D-Chiro-Inositol:Nad+ Oxidoreductase (rxn16798_c), EC 1.1.1.18, 1.1.1.369
   (+)-chiro-inositol + NAD ⇌ (2R,3R,4S,5S,6R)-2,3,4,5,6-pentahydroxycyclohexanone + NADH + H+  (cytosol)
   Genes: pswu:SY83_02090 or muh:HYN43_022425

2. 1D-myo-Inositol 1-phosphate phosphohydrolase (rxn30897_c), EC 3.1.3.25
   Inositol 1-phosphate + H2O → Phosphate + L-Inositol  (cytosol)
   Genes: suh:SAMSHR1132_21360 or suh:SAMSHR1132_09540

3. 1D-myo-Inositol 4-phosphate phosphohydrolase (rxn28169_c), EC 3.1.3.25
   Inositol 4-phosphate + H2O → Phosphate + L-Inositol  (cytosol)
   Genes: suh:SAMSHR1132_21360 or suh:SAMSHR1132_09540